L-histidine degradation into L-glutamate in Sphingomonas ginkgonis

Class: Amino-acid degradation. Proteins placed by automatic annotation (unreviewed entries).

Sub-pathway: N-formimidoyl-L-glutamate from L-histidine
Step 1 of 3: histidine ammonia-lyase (EC 4.3.1.3). Genes: hutH (HMF7854_01125, A0A429V6M1)
  L-histidine = trans-urocanate + NH4(+) [RHEA:21232]
Step 2 of 3: urocanate hydratase (EC 4.2.1.49). Genes: hutU (HMF7854_01140, A0A3R9WQR0)
  4-imidazolone-5-propanoate = trans-urocanate + H2O [RHEA:13101]
Step 3 of 3: imidazolonepropionase (EC 3.5.2.7). Genes: hutI (HMF7854_01145, A0A3R9WNE7)
  4-imidazolone-5-propanoate + H2O = N-formimidoyl-L-glutamate [RHEA:23660]
